L-alanine degradation via transaminase pathway in Vanrija humicola

Class: Amino-acid degradation. Proteins placed by automatic annotation (unreviewed entries).

Other members. Genes: VHUM_00240 (A0A7D8V4G6), VHUM_01311 (A0A7D8Z295)
